# Carbon fixation in photosynthetic organisms - Erwinia pyri
KEGG pathway epi00710
Organism: Erwinia pyri (Prokaryotes > Bacteria > Enterobacteria > Erwinia)
Projected from a reference pathway through KEGG orthologs, so not all of it need apply to this organism.
Class: Metabolism > Energy metabolism

CAM (Crassulacean acid metabolism), dark (module M00168, complete in this genome)
1) Phosphoenolpyruvate + CO2 => Oxaloacetate. Orthophosphate + Oxaloacetate <=> H2O + Phosphoenolpyruvate + CO2 (R00345, EC 4.1.1.31). Catalysed by phosphoenolpyruvate carboxylase: ppc (Q3V30_20530).
2) Oxaloacetate => (S)-Malate. (S)-Malate + NAD+ <=> Oxaloacetate + NADH + H+ (R00342, EC 1.1.1.37). Catalysed by malate dehydrogenase: mdh (Q3V30_02435).

Reductive pentose phosphate cycle (Calvin cycle) (module M00165, partly present)
1) CO2 + D-Ribulose 1,5-bisphosphate => 3-Phospho-D-glycerate. Reaction R00024. No gene is listed for this step.
2) 3-Phospho-D-glycerate => 3-Phospho-D-glyceroyl phosphate. ATP + 3-Phospho-D-glycerate <=> ADP + 3-Phospho-D-glyceroyl phosphate (R01512, EC 2.7.2.3). Catalysed by phosphoglycerate kinase: pgk (Q3V30_04035).
3) 3-Phospho-D-glyceroyl phosphate => D-Glyceraldehyde 3-phosphate. D-Glyceraldehyde 3-phosphate + Orthophosphate + NAD+ <=> 3-Phospho-D-glyceroyl phosphate + NADH + H+ (R01061, EC 1.2.1.12). Catalysed by glyceraldehyde 3-phosphate dehydrogenase (phosphorylating): gapA (Q3V30_11340).
4) D-Glyceraldehyde 3-phosphate <=> Glycerone phosphate (R01015, EC 5.3.1.1). Catalysed by triosephosphate isomerase (TIM): tpiA (Q3V30_20635).
5) D-Glyceraldehyde 3-phosphate + Glycerone phosphate => D-Fructose 1,6-bisphosphate. D-Fructose 1,6-bisphosphate <=> Glycerone phosphate + D-Glyceraldehyde 3-phosphate (R01068, EC 4.1.2.13). Catalysed by fructose-bisphosphate aldolase, class II: fbaA (Q3V30_04040).
6) D-Fructose 1,6-bisphosphate => D-Fructose 6-phosphate. D-Fructose 1,6-bisphosphate + H2O <=> D-Fructose 6-phosphate + Orthophosphate (R00762, EC 3.1.3.11). Catalysed by fructose-1,6-bisphosphatase II: glpX (Q3V30_20610); fructose-1,6-bisphosphatase I: fbp (Q3V30_18675).
7) D-Fructose 6-phosphate + D-Glyceraldehyde 3-phosphate <=> D-Erythrose 4-phosphate + D-Xylulose 5-phosphate (R01067, EC 2.2.1.1). Catalysed by transketolase: tkt (Q3V30_04025), tkt (Q3V30_05955), Q3V30_08965, Q3V30_08970, Q3V30_10180, Q3V30_10185.
8) D-Erythrose 4-phosphate + Glycerone phosphate => Sedoheptulose 1,7-bisphosphate. Sedoheptulose 1,7-bisphosphate <=> Glycerone phosphate + D-Erythrose 4-phosphate (R01829, EC 4.1.2.13). Catalysed by fructose-bisphosphate aldolase, class II: fbaA.
9) From the product of step 7: D-Erythrose 4-phosphate + D-Fructose 6-phosphate => Sedoheptulose 7-phosphate + D-Glyceraldehyde 3-phosphate. Sedoheptulose 7-phosphate + D-Glyceraldehyde 3-phosphate <=> D-Erythrose 4-phosphate + D-Fructose 6-phosphate (R08575, EC 2.2.1.2). Catalysed by transaldolase: tal (Q3V30_05960), tal (Q3V30_18000).
10) From the product of step 8: Sedoheptulose 1,7-bisphosphate => Sedoheptulose 7-phosphate. Reaction R01845. No gene is listed for this step.
11) Sedoheptulose 7-phosphate + D-Glyceraldehyde 3-phosphate <=> D-Ribose 5-phosphate + D-Xylulose 5-phosphate (R01641, EC 2.2.1.1). Catalysed by transketolase: tkt, Q3V30_08965, Q3V30_08970, Q3V30_10180, Q3V30_10185.
12) D-Ribose 5-phosphate <=> D-Ribulose 5-phosphate (R01056, EC 5.3.1.6). Catalysed by ribose 5-phosphate isomerase A: rpiA (Q3V30_04065).
13) From the product of step 11: D-Xylulose 5-phosphate => D-Ribulose 5-phosphate. D-Ribulose 5-phosphate <=> D-Xylulose 5-phosphate (R01529, EC 5.1.3.1). Catalysed by ribulose-phosphate 3-epimerase: rpe (Q3V30_01800).
14) D-Ribulose 5-phosphate => D-Ribulose 1,5-bisphosphate. ATP + D-Ribulose 5-phosphate <=> ADP + D-Ribulose 1,5-bisphosphate (R01523, EC 2.7.1.19). Catalysed by phosphoribulokinase: Q3V30_01875.

Further reactions
* Oxaloacetate => Phosphoenolpyruvate. ATP + Oxaloacetate <=> ADP + Phosphoenolpyruvate + CO2 (R00341, EC 4.1.1.49). Catalysed by phosphoenolpyruvate carboxykinase (ATP): pckA (Q3V30_01725).

Modules complete in this genome
* CAM (Crassulacean acid metabolism), dark (M00168)
